L-threonine biosynthesis in Thiohalobacter thiocyanaticus

Class: Amino-acid biosynthesis. Proteins placed by automatic annotation (unreviewed entries).

Sub-pathway: L-threonine from L-aspartate
Step 1 of 5: aspartate kinase (EC 2.7.2.4). Genes: FOKN1_2423 (A0A1Z4VTJ3), D6C00_12820 (A0A426QLT2)
  L-aspartate + ATP = 4-phospho-L-aspartate + ADP [RHEA:23776]
Step 2 of 5: aspartate-semialdehyde dehydrogenase (EC 1.2.1.11). Genes: asd (FOKN1_1550, A0A1Z4VR42), asd (D6C00_01950, A0A426QGH4)
  L-aspartate 4-semialdehyde + phosphate + NADP(+) = 4-phospho-L-aspartate + NADPH + H(+) [RHEA:24284]
Step 3 of 5: homoserine dehydrogenase (EC 1.1.1.3). Genes: FOKN1_2034 (A0A1Z4VT89), D6C00_14790 (A0A426QE61)
  L-homoserine + NAD(+) = L-aspartate 4-semialdehyde + NADH + H(+) [RHEA:15757]
Step 5 of 5: threonine synthase (EC 4.2.3.1). Genes: FOKN1_2033 (A0A1Z4VSE1), D6C00_14785 (A0A426QE25)
  O-phospho-L-homoserine + H2O = L-threonine + phosphate [RHEA:10840]
